L-phenylalanine biosynthesis in Lacibacter cauensis

Class: Amino-acid biosynthesis. Proteins placed by automatic annotation (unreviewed entries).

Sub-pathway: phenylpyruvate from prephenate
Step 1 of 1: prephenate dehydratase (EC 4.2.1.51). Genes: IQ13_1984 (A0A562SRI5)
  prephenate + H(+) = 3-phenylpyruvate + CO2 + H2O [RHEA:21648]
